Glycerol degradation via glycerol kinase pathway in Peucedramus taeniatus

Class: Polyol metabolism. Proteins placed by automatic annotation (unreviewed entries).

Sub-pathway: sn-glycerol 3-phosphate from glycerol
Step 1 of 1: glycerol kinase (EC 2.7.1.30). Genes: Gk_0 (PEUTAE_R02643, A0A852EVR7)
  glycerol + ATP = sn-glycerol 3-phosphate + ADP + H(+) [RHEA:21644]

Not placed at a step:
Other members. Genes: Gk_1 (PEUTAE_R02210, A0A852F4B7)
